Tryptophan metabolism - Hymenobacter weizhouensis
KEGG pathway hyu00380
Organism: Hymenobacter weizhouensis (Prokaryotes > Bacteria > Bacteroidota > Hymenobacter)
The steps and any description are KEGG's general ones. This genome's genes are matched to them by orthology.
Only part of this genome's gene assignments is listed here.
Class: Metabolism > Amino acid metabolism

Reactions:
3-Hydroxy-L-kynurenine => 3-Hydroxyanthranilate. 3-Hydroxy-L-kynurenine + H2O <=> 3-Hydroxyanthranilate + L-Alanine (R02668, EC 3.7.1.3). Catalysed by kynureninase: kynU (OIS53_13810).
L-Formylkynurenine => Formylanthranilate. L-Formylkynurenine + H2O <=> Formylanthranilate + L-Alanine (R03936, EC 3.7.1.3). Catalysed by kynureninase: kynU.
L-Kynurenine => Anthranilate. L-Kynurenine + H2O <=> Anthranilate + L-Alanine (R00987, EC 3.7.1.3). Catalysed by kynureninase: kynU.
2-Oxoadipate => Glutaryl-CoA. 2-Oxoadipate + CoA + NAD+ <=> Glutaryl-CoA + CO2 + NADH + H+ (R01933, EC 1.2.1.-). Catalysed by dihydrolipoyl dehydrogenase: lpdA (OIS53_09195), lpdA (OIS53_16670).
Glutaryl-CoA => Crotonoyl-CoA. Glutaryl-CoA + Electron-transferring flavoprotein <=> Crotonoyl-CoA + Reduced electron-transferring flavoprotein + CO2 (R02488, EC 1.3.8.6). Catalysed by glutaryl-CoA dehydrogenase: OIS53_18710.
2-Aminomuconate => gamma-Oxalocrotonate. 2-Aminomuconate + H2O <=> gamma-Oxalocrotonate + Ammonia (R03887, EC 3.5.99.5). Catalysed by 2-aminomuconate deaminase: OIS53_18430.
